L-tryptophan biosynthesis in Micromonospora chokoriensis

Class: Amino-acid biosynthesis. Proteins placed by automatic annotation (unreviewed entries).

Sub-pathway: L-tryptophan from chorismate
Step 1 of 5: anthranilate synthase (EC 4.1.3.27). Genes: trpE (GA0070612_3009, A0A1C4WYF9)
  chorismate + L-glutamine = anthranilate + pyruvate + L-glutamate + H(+) [RHEA:21732]
Step 2 of 5: anthranilate phosphoribosyltransferase (EC 2.4.2.18). Genes: trpD (GA0070612_2875, A0A1C4WV57)
  N-(5-phospho-beta-D-ribosyl)anthranilate + diphosphate = 5-phospho-alpha-D-ribose 1-diphosphate + anthranilate [RHEA:11768]
Step 4 of 5: indole-3-glycerol-phosphate synthase (EC 4.1.1.48). Genes: trpC (GA0070612_3012, A0A1C4WYG8)
  1-(2-carboxyphenylamino)-1-deoxy-D-ribulose 5-phosphate + H(+) = (1S,2R)-1-C-(indol-3-yl)glycerol 3-phosphate + CO2 + H2O [RHEA:23476]
Step 5 of 5: tryptophan synthase (EC 4.2.1.20). Genes: trpB (GA0070612_3013, A0A1C4WYM5), trpA (GA0070612_3014, A0A1C4WYN5), trpB (GA0070612_3963, A0A1C4XU47), trpA (GA0070612_3962, A0A1C4XV96), trpB (GA0070612_4939, A0A1C4YLQ2)
  (1S,2R)-1-C-(indol-3-yl)glycerol 3-phosphate + L-serine = D-glyceraldehyde 3-phosphate + L-tryptophan + H2O [RHEA:10532]
